# Fatty acid biosynthesis - Desulfonema magnum
KEGG pathway dmm00061
Organism: Desulfonema magnum (Prokaryotes > Bacteria > Thermodesulfobacteriota > Desulfonema)
Derived from the reference map by orthology, which does not show that the pathway is active here.
Class: Metabolism > Lipid metabolism

Reactions:
Acetyl-[acyl-carrier protein] + Malonyl-[acyl-carrier protein] => Acetoacetyl-[acp]. Acetyl-[acyl-carrier protein] + Malonyl-[acyl-carrier protein] <=> Acetoacetyl-[acp] + CO2 + Acyl-carrier protein (R04355, EC 2.3.1.179, 2.3.1.41). Catalysed by 3-oxoacyl-[acyl-carrier-protein] synthase I: dnm_018320; 3-oxoacyl-[acyl-carrier-protein] synthase II: fabF (dnm_091040).
Acetoacetyl-[acp] <=> (3R)-3-Hydroxybutanoyl-[acyl-carrier protein]. (3R)-3-Hydroxybutanoyl-[acyl-carrier protein] + NADP+ <=> Acetoacetyl-[acp] + NADPH + H+ (R04533, EC 1.1.1.100). Catalysed by 3-oxoacyl-[acyl-carrier protein] reductase: dnm_023000, dnm_055550, dnm_058990, fabG (dnm_091060).
(3R)-3-Hydroxybutanoyl-[acyl-carrier protein] <=> But-2-enoyl-[acyl-carrier protein]. (3R)-3-Hydroxybutanoyl-[acyl-carrier protein] <=> But-2-enoyl-[acyl-carrier protein] + H2O (R04428, EC 4.2.1.59). Catalysed by 3-hydroxyacyl-[acyl-carrier-protein] dehydratase: fabZ (dnm_002180).
Butyryl-[acp] + Malonyl-[acyl-carrier protein] => 3-Oxohexanoyl-[acp]. Butyryl-[acp] + Malonyl-[acyl-carrier protein] <=> 3-Oxohexanoyl-[acp] + CO2 + Acyl-carrier protein (R04952, EC 2.3.1.179, 2.3.1.41). Catalysed by 3-oxoacyl-[acyl-carrier-protein] synthase I: dnm_018320; 3-oxoacyl-[acyl-carrier-protein] synthase II: fabF.
3-Oxohexanoyl-[acp] <=> (3R)-3-Hydroxyhexanoyl-[acyl-carrier protein]. (3R)-3-Hydroxyhexanoyl-[acyl-carrier protein] + NADP+ <=> 3-Oxohexanoyl-[acp] + NADPH + H+ (R04953, EC 1.1.1.100). Catalysed by 3-oxoacyl-[acyl-carrier protein] reductase: dnm_023000, dnm_055550, dnm_058990, fabG.
(3R)-3-Hydroxyhexanoyl-[acyl-carrier protein] <=> trans-Hex-2-enoyl-[acp]. (3R)-3-Hydroxyhexanoyl-[acyl-carrier protein] <=> trans-Hex-2-enoyl-[acp] + H2O (R04954, EC 4.2.1.59). Catalysed by 3-hydroxyacyl-[acyl-carrier-protein] dehydratase: fabZ.
Hexanoyl-[acp] + Malonyl-[acyl-carrier protein] => 3-Oxooctanoyl-[acp]. Hexanoyl-[acp] + Malonyl-[acyl-carrier protein] <=> 3-Oxooctanoyl-[acp] + CO2 + Acyl-carrier protein (R04957, EC 2.3.1.179, 2.3.1.41). Catalysed by 3-oxoacyl-[acyl-carrier-protein] synthase I: dnm_018320; 3-oxoacyl-[acyl-carrier-protein] synthase II: fabF.
3-Oxooctanoyl-[acp] <=> (3R)-3-Hydroxyoctanoyl-[acyl-carrier protein]. (3R)-3-Hydroxyoctanoyl-[acyl-carrier protein] + NADP+ <=> 3-Oxooctanoyl-[acp] + NADPH + H+ (R04536, EC 1.1.1.100). Catalysed by 3-oxoacyl-[acyl-carrier protein] reductase: dnm_023000, dnm_055550, dnm_058990, fabG.
(3R)-3-Hydroxyoctanoyl-[acyl-carrier protein] <=> trans-Oct-2-enoyl-[acp]. (3R)-3-Hydroxyoctanoyl-[acyl-carrier protein] <=> trans-Oct-2-enoyl-[acp] + H2O (R04537, EC 4.2.1.59). Catalysed by 3-hydroxyacyl-[acyl-carrier-protein] dehydratase: fabZ.
Octanoyl-[acp] + Malonyl-[acyl-carrier protein] => 3-Oxodecanoyl-[acp]. Octanoyl-[acp] + Malonyl-[acyl-carrier protein] <=> 3-Oxodecanoyl-[acp] + CO2 + Acyl-carrier protein (R04960, EC 2.3.1.179, 2.3.1.41). Catalysed by 3-oxoacyl-[acyl-carrier-protein] synthase I: dnm_018320; 3-oxoacyl-[acyl-carrier-protein] synthase II: fabF.
3-Oxodecanoyl-[acp] <=> (3R)-3-Hydroxydecanoyl-[acyl-carrier protein]. (3R)-3-Hydroxydecanoyl-[acyl-carrier protein] + NADP+ <=> 3-Oxodecanoyl-[acp] + NADPH (R04534, EC 1.1.1.100). Catalysed by 3-oxoacyl-[acyl-carrier protein] reductase: dnm_023000, dnm_055550, dnm_058990, fabG.
(3R)-3-Hydroxydecanoyl-[acyl-carrier protein] <=> trans-Dec-2-enoyl-[acp]. (3R)-3-Hydroxydecanoyl-[acyl-carrier protein] <=> trans-Dec-2-enoyl-[acp] + H2O (R04535, EC 4.2.1.59). Catalysed by 3-hydroxyacyl-[acyl-carrier-protein] dehydratase: fabZ.
Decanoyl-[acp] + Malonyl-[acyl-carrier protein] => 3-Oxododecanoyl-[acp]. Decanoyl-[acp] + Malonyl-[acyl-carrier protein] <=> 3-Oxododecanoyl-[acp] + CO2 + Acyl-carrier protein (R04963, EC 2.3.1.179, 2.3.1.41). Catalysed by 3-oxoacyl-[acyl-carrier-protein] synthase I: dnm_018320; 3-oxoacyl-[acyl-carrier-protein] synthase II: fabF.
3-Oxododecanoyl-[acp] <=> (3R)-3-Hydroxydodecanoyl-[acyl-carrier protein]. (3R)-3-Hydroxydodecanoyl-[acyl-carrier protein] + NADP+ <=> 3-Oxododecanoyl-[acp] + NADPH + H+ (R04964, EC 1.1.1.100). Catalysed by 3-oxoacyl-[acyl-carrier protein] reductase: dnm_023000, dnm_055550, dnm_058990, fabG.
(3R)-3-Hydroxydodecanoyl-[acyl-carrier protein] <=> trans-Dodec-2-enoyl-[acp]. (3R)-3-Hydroxydodecanoyl-[acyl-carrier protein] <=> trans-Dodec-2-enoyl-[acp] + H2O (R04965, EC 4.2.1.59). Catalysed by 3-hydroxyacyl-[acyl-carrier-protein] dehydratase: fabZ.
Dodecanoyl-[acyl-carrier protein] + Malonyl-[acyl-carrier protein] => 3-Oxotetradecanoyl-[acp]. Dodecanoyl-[acyl-carrier protein] + Malonyl-[acyl-carrier protein] <=> 3-Oxotetradecanoyl-[acp] + CO2 + Acyl-carrier protein (R04726, EC 2.3.1.179, 2.3.1.41). Catalysed by 3-oxoacyl-[acyl-carrier-protein] synthase I: dnm_018320; 3-oxoacyl-[acyl-carrier-protein] synthase II: fabF.
3-Oxotetradecanoyl-[acp] <=> (3R)-3-Hydroxytetradecanoyl-[acyl-carrier protein]. (3R)-3-Hydroxytetradecanoyl-[acyl-carrier protein] + NADP+ <=> 3-Oxotetradecanoyl-[acp] + NADPH + H+ (R04566, EC 1.1.1.100). Catalysed by 3-oxoacyl-[acyl-carrier protein] reductase: dnm_023000, dnm_055550, dnm_058990, fabG.
(3R)-3-Hydroxytetradecanoyl-[acyl-carrier protein] <=> trans-Tetradec-2-enoyl-[acp]. (3R)-3-Hydroxytetradecanoyl-[acyl-carrier protein] <=> trans-Tetradec-2-enoyl-[acp] + H2O (R04568, EC 4.2.1.59). Catalysed by 3-hydroxyacyl-[acyl-carrier-protein] dehydratase: fabZ.
Tetradecanoyl-[acp] + Malonyl-[acyl-carrier protein] => 3-Oxohexadecanoyl-[acp]. Tetradecanoyl-[acp] + Malonyl-[acyl-carrier protein] <=> 3-Oxohexadecanoyl-[acp] + CO2 + Acyl-carrier protein (R04968, EC 2.3.1.179, 2.3.1.41). Catalysed by 3-oxoacyl-[acyl-carrier-protein] synthase I: dnm_018320; 3-oxoacyl-[acyl-carrier-protein] synthase II: fabF.
3-Oxohexadecanoyl-[acp] <=> (3R)-3-Hydroxypalmitoyl-[acyl-carrier protein]. (3R)-3-Hydroxypalmitoyl-[acyl-carrier protein] + NADP+ <=> 3-Oxohexadecanoyl-[acp] + NADPH + H+ (R04543, EC 1.1.1.100). Catalysed by 3-oxoacyl-[acyl-carrier protein] reductase: dnm_023000, dnm_055550, dnm_058990, fabG.
(3R)-3-Hydroxypalmitoyl-[acyl-carrier protein] <=> trans-Hexadec-2-enoyl-[acp]. (3R)-3-Hydroxypalmitoyl-[acyl-carrier protein] <=> trans-Hexadec-2-enoyl-[acp] + H2O (R04544, EC 4.2.1.59). Catalysed by 3-hydroxyacyl-[acyl-carrier-protein] dehydratase: fabZ.
Acetyl-CoA + Malonyl-[acyl-carrier protein] => Acetoacetyl-[acp]. Acetyl-CoA + Malonyl-[acyl-carrier protein] <=> Acetoacetyl-[acp] + CoA + CO2 (R10707, EC 2.3.1.180). Catalysed by 3-oxoacyl-[acyl-carrier-protein] synthase III: dnm_032230, dnm_060600, fabH (dnm_063770).
Hexadecanoic acid => Palmitoyl-CoA. ATP + Hexadecanoic acid + CoA <=> AMP + Palmitoyl-CoA + Diphosphate (R01280, EC 6.2.1.3). Catalysed by long-chain-fatty-acid---CoA ligase: dnm_023080, fadD1 (dnm_061130), dnm_065910, dnm_072360, fadD2 (dnm_096520).
Acyl-[acyl-carrier protein] + Malonyl-[acyl-carrier protein] => 3-Oxoacyl-[acyl-carrier protein]. Acyl-[acyl-carrier protein] + Malonyl-[acyl-carrier protein] <=> 3-Oxoacyl-[acyl-carrier protein] + CO2 + Acyl-carrier protein (R02768, EC 2.3.1.179, 2.3.1.41). Catalysed by 3-oxoacyl-[acyl-carrier-protein] synthase I: dnm_018320; 3-oxoacyl-[acyl-carrier-protein] synthase II: fabF.
3-Oxoacyl-[acyl-carrier protein] <=> (3R)-3-Hydroxyacyl-[acyl-carrier protein]. (3R)-3-Hydroxyacyl-[acyl-carrier protein] + NADP+ <=> 3-Oxoacyl-[acyl-carrier protein] + NADPH + H+ (R02767, EC 1.1.1.100). Catalysed by 3-oxoacyl-[acyl-carrier protein] reductase: dnm_023000, dnm_055550, dnm_058990, fabG.
(3R)-3-Hydroxyacyl-[acyl-carrier protein] <=> trans-2,3-Dehydroacyl-[acyl-carrier protein]. (3R)-3-Hydroxyacyl-[acyl-carrier protein] <=> trans-2,3-Dehydroacyl-[acyl-carrier protein] + H2O (R10208, EC 4.2.1.59). Catalysed by 3-hydroxyacyl-[acyl-carrier-protein] dehydratase: fabZ.
Hexadecanoyl-[acp] + Malonyl-[acyl-carrier protein] => 3-Oxostearoyl-[acp]. Hexadecanoyl-[acp] + Malonyl-[acyl-carrier protein] <=> 3-Oxostearoyl-[acp] + Acyl-carrier protein + CO2 (R07762, EC 2.3.1.179, 2.3.1.41). Catalysed by 3-oxoacyl-[acyl-carrier-protein] synthase I: dnm_018320; 3-oxoacyl-[acyl-carrier-protein] synthase II: fabF.
3-Oxostearoyl-[acp] <=> (3R)-3-Hydroxyoctadecanoyl-[acyl-carrier protein]. 3-Oxostearoyl-[acp] + NADPH + H+ <=> (3R)-3-Hydroxyoctadecanoyl-[acyl-carrier protein] + NADP+ (R07763, EC 1.1.1.100). Catalysed by 3-oxoacyl-[acyl-carrier protein] reductase: dnm_023000, dnm_055550, dnm_058990, fabG.
(3R)-3-Hydroxyoctadecanoyl-[acyl-carrier protein] <=> (2E)-Octadecenoyl-[acp]. (3R)-3-Hydroxyoctadecanoyl-[acyl-carrier protein] <=> (2E)-Octadecenoyl-[acp] + H2O (R07764, EC 2.3.1.-, 4.2.1.-). Catalysed by 3-hydroxyacyl-[acyl-carrier-protein] dehydratase: fabZ.
Long-chain fatty acid => Long-chain acyl-CoA. ATP + Long-chain fatty acid + CoA <=> AMP + Diphosphate + Long-chain acyl-CoA (R00390, EC 6.2.1.3). Catalysed by long-chain-fatty-acid---CoA ligase: dnm_023080, fadD1, dnm_065910, dnm_072360, fadD2.

Other genes on the map:
acpP (dnm_091050): Acyl carrier protein [K02078]

Modules complete in this genome:
beta-Oxidation, acyl-CoA synthesis (M00086)
